One subsystem of EMBL GEMs Rhodococcus rhodnii NBRC 100604, a genome-scale metabolic model of Rhodococcus rhodnii NBRC 100604: 34 reactions and 25 genes.
The model file names no subsystems; reactions are grouped by the subsystem or pathway that their identifiers have in BiGG, VMH, KEGG or MetaCyc, so a group may be only a fragment of its pathway.

1. Copper (Cu+2) ABC transporter (periplasm), EC 3.6.3.4
   ATP [cytosol] + Cu2+ [cytosol] + H2O [cytosol] => ADP [cytosol] + H+ [cytosol] + Phosphate [cytosol] + Cu2+ [periplasm]
   Genes: WP_010838266.1

2. Enterochelin Esterase, EC 3.1.1
   Enterochelin + 3 H2O => 3 2,3-dihydroxybenzoylserine + 3 H+  (cytosol)
   Genes: WP_010839556.1

3. FMNH2-dependent monooxygenase, EC 1.14.14.5
   Reduced FMN + Isethionic acid + O2 => FMN + Glycolaldehyde + H+ + H2O + Sulfite  (cytosol)
   Genes: WP_010836747.1 or WP_010840257.1

4. FMNH2-dependent monooxygenase (methanesulfonate), EC 1.14.14.5
   Reduced FMN + Methanesulfonate + O2 => Formaldehyde + FMN + H+ + H2O + Sulfite  (cytosol)
   Genes: WP_010836747.1 or WP_010840257.1

5. FMNH2-dependent monooxygenase (ethanesulfonate)
   Ethanesulfonate + Reduced FMN + O2 => Acetaldehyde + FMN + H+ + H2O + Sulfite  (cytosol)
   Genes: WP_010836747.1 or WP_010840257.1

6. FMNH2-dependent monooxygenase (butanesulfonate), EC 1.14.14.5
   Butanesulfonate + Reduced FMN + O2 => Butanal + FMN + H+ + H2O + Sulfite  (cytosol)
   Genes: WP_010836747.1 or WP_010840257.1

7. FMNH2-dependent monooxygenase (sulfoacetate)
   Reduced FMN + O2 + Sulfoacetate => FMN + Glyoxylate + H+ + H2O + Sulfite  (cytosol)
   Genes: WP_010836747.1 or WP_010840257.1

8. Fe-enterobactin transport via ABC system (periplasm), EC 3.6.3.34
   ATP [cytosol] + H2O [cytosol] + Fe-enterobactin [periplasm] => ADP [cytosol] + Fe-enterobactin [cytosol] + H+ [cytosol] + Phosphate [cytosol]
   Genes: WP_010839555.1 and WP_010839688.1 and WP_010839689.1 and WP_010839690.1

9. Enterochelin Esterase (Fe containing)
   Fe-enterobactin + 3 H2O => 3 2,3-dihydroxybenzoylserine + Fe3+ + 3 H+  (cytosol)
   Genes: WP_010839556.1

10. Enterochelin transport (secretion periplasm)
   Enterochelin [periplasm] + H+ [periplasm] => H+ [cytosol] + Enterochelin [extracellular space]
   Genes: WP_040775423.1

11. Magnesium (Mg+2) transport in/out via proton antiport (periplasm)
   2 H+ [cytosol] + Magnesium [periplasm] <=> Magnesium [cytosol] + 2 H+ [periplasm]

12. Magnesium (Mg+2) ABC transporter (ubtake, periplasm), EC 3.6.3.2
   ATP [cytosol] + H2O [cytosol] + Magnesium [periplasm] => ADP [cytosol] + H+ [cytosol] + Magnesium [cytosol] + Phosphate [cytosol]
   Genes: WP_010839751.1 or WP_010839937.1

13. Manganese (Mn+2) transport out via proton antiport (periplasm)
   Mn2+ [cytosol] + H+ [periplasm] => H+ [cytosol] + Mn2+ [periplasm]
   Genes: WP_010836853.1

14. Sodium proton antiporter (H:NA is 2) (periplasm)
   Sodium [cytosol] + 2 H+ [periplasm] => 2 H+ [cytosol] + Sodium [periplasm]
   Genes: WP_010837335.1

15. Sodium transport out via proton antiport (cytoplasm to periplasm)
   Sodium [cytosol] + H+ [periplasm] => H+ [cytosol] + Sodium [periplasm]
   Genes: WP_010837886.1 or WP_010838691.1

16. Ammonia reversible transport (periplasm)
   Ammonium [periplasm] <=> Ammonium [cytosol]
   Genes: none (spontaneous)

17. Nitrite transport in via proton symport, reversible (periplasm)
   H+ [periplasm] + Nitrite [periplasm] <=> H+ [cytosol] + Nitrite [cytosol]
   Genes: WP_010837084.1

18. O2 transport via diffusion (periplasm)
   O2 [periplasm] <=> O2 [cytosol]
   Genes: none (spontaneous)

19. Phosphate reversible transport via symport (periplasm)
   H+ [periplasm] + Phosphate [periplasm] <=> H+ [cytosol] + Phosphate [cytosol]

20. Salmochelin S4 Fe III transport via ABC system periplasm
   ATP [cytosol] + H2O [cytosol] + Salmochelin-S4-Fe-III [periplasm] => ADP [cytosol] + H+ [cytosol] + Phosphate [cytosol] + Salmochelin-S4-Fe-III [cytosol]
   Genes: WP_010839555.1 and WP_010839688.1 and WP_010839689.1 and WP_010839690.1

21. Salmochelin S4 Fe III reduction Fe III unloading
   Reduced riboflavin + 2 Salmochelin-S4-Fe-III => 2 Fe2+ + 2 H+ + Riboflavin + 2 Salmochelin-S4  (cytosol)

22. Iron (Fe+2) transport out via proton antiport (periplasm)
   Fe2+ [cytosol] + H+ [periplasm] => H+ [cytosol] + Fe2+ [periplasm]
   Genes: WP_010836853.1

23. Iron (II) transport via ABC system (periplasm)
   ATP [cytosol] + H2O [cytosol] + Fe2+ [periplasm] => ADP [cytosol] + Fe2+ [cytosol] + H+ [cytosol] + Phosphate [cytosol]
   Genes: WP_010838646.1

24. Iron (II) transport in via proton symport (periplasm)
   Fe2+ [periplasm] + H+ [periplasm] => Fe2+ [cytosol] + H+ [cytosol]
   Genes: WP_010839393.1

25. Ferroxidase, EC 1.16.3.1
   4 Fe2+ + 4 H+ + O2 => 4 Fe3+ + 2 H2O  (periplasm)
   Genes: WP_040773776.1

26. Salmochelin S4 transport secretion periplasm
   H+ [periplasm] + Salmochelin-S4 [periplasm] => H+ [cytosol] + Salmochelin-S4 [extracellular space]

27. Cobalt (Co+2) ABC transporter (periplasm)
   ATP [cytosol] + Co2+ [cytosol] + H2O [cytosol] => ADP [cytosol] + H+ [cytosol] + Phosphate [cytosol] + Co2+ [periplasm]
   Genes: WP_010838266.1

28. Cobalt transport in via permease (no H+)
   Co2+ [periplasm] => Co2+ [cytosol]

29. Cobalt (Co+2) transport out via proton antiport (periplasm)
   Co2+ [cytosol] + H+ [periplasm] => H+ [cytosol] + Co2+ [periplasm]
   Genes: WP_010836853.1

30. Potassium transport in via proton symport (periplasm)
   H+ [periplasm] + Potassium [periplasm] => H+ [cytosol] + Potassium [cytosol]
   Genes: WP_010836464.1 or WP_010837306.1

31. Potassium transport out via proton antiport (periplasm)
   Potassium [cytosol] + H+ [periplasm] => H+ [cytosol] + Potassium [periplasm]
   Genes: WP_010836496.1 or WP_010838691.1

32. Zinc (Zn+2) ABC transporter, efflux (periplasm), EC 3.6.3.5
   ATP [cytosol] + H2O [cytosol] + Zinc [cytosol] => ADP [cytosol] + H+ [cytosol] + Phosphate [cytosol] + Zinc [periplasm]
   Genes: WP_010838266.1

33. Zinc (Zn+2) transport via ABC system (periplasm), EC 3.6.3.5
   ATP [cytosol] + H2O [cytosol] + Zinc [periplasm] => ADP [cytosol] + H+ [cytosol] + Phosphate [cytosol] + Zinc [cytosol]
   Genes: WP_010837679.1 and WP_010839470.1 and WP_040774573.1

34. Zinc (Zn+2) transport out via proton antiport (periplasm)
   Zinc [cytosol] + H+ [periplasm] => H+ [cytosol] + Zinc [periplasm]
   Genes: WP_010836853.1

Genes: WP_010838266.1, WP_010836853.1, WP_010839556.1, WP_010836747.1, WP_010840257.1, WP_010838646.1, WP_010839393.1, WP_010839555.1, WP_010839688.1, WP_010839689.1, WP_010839690.1, WP_040775423.1, WP_040773776.1, WP_010836464.1, WP_010837306.1, WP_010836496.1, WP_010838691.1, WP_010839751.1, WP_010839937.1, WP_010837335.1, WP_010837886.1, WP_010837084.1, WP_010837679.1, WP_010839470.1, WP_040774573.1

Subsystem: Inorganic Ion Transport and Metabolism